3-methylthiopropanoate biosynthesis

Organism: Oryza nivara
Source: OnivaraCyc enzyme list, placed on PMN pathways by enzyme name (computationally predicted pathway/genome database)

Identifier: PWY-5389
Synonyms: methylthiopropionate biosynthesis
Pathway class: Sulfur-Containing Secondary Compound Biosynthesis
Evidence in the reference record: computational

Summary (from the reference record of this pathway):
General Background 3-Methylthiopropionate is produced by several routes: (i) catabolism of methionine [PMID 479166], (ii) demethylation of dimethylsulfoniopropionate in bacteria [PMID 8899985] or (iii) a shunt route of the methylthiopropionate biosynthesis. In the latter route, represented here, 1,2-dihydroxy-3-keto-5-methylthiopentene is oxidized to formate and 3-methylthioproprionate. The purpose of this shunt route, also known as the off-pathway reaction of methionine salvage, is yet unknown; it has been postulated that it might provide a mechanism for regulating methionine levels in vivo [PMID 11371200]. This Pathway in Plants: In plants, the production of 3-methylthiopropionate remains uncertain. Indeed, this compound is cytotoxic to plant cells and has been reported in leaves of cassava infected by Xanthomonas campestris as a blight-inducing toxin. and is produced by phytopathogens and by soil-organisms for which it is described as an antimicrobial substance that also affects the growth of plant seedlings [PMID 12715879]. Key Notes on the plant Enzymes: The enzyme responsible for the formation of 3-S-methylmercaptopropionate is acireductone dioxygenase. This enzyme has been found in a number of species and has been shown to be involved in the catalysis of two reactions: the Fe2+-dependent conversion of 1,2-dihydroxy-5-(methylthio)pent-1-en-3-one into 2-oxo-4-methylthiobutanoate (EC 1.13.11.53) and the Ni2+-dependent conversion of the same substrate into 3-S-methylmercaptopropionate (EC 1.13.11.54) [PMID 16989860]. This enzyme has been characterized for Klebsiella pneumoniae (see acireductone dioxygenase [Ni(II)-requiring]) and in rice. The latter was shown to catalyze mostly the Fe2+-acireductone dioxygenase step. Indeed, this enzyme appears to have a preference for Fe2+ rather than Ni2+ suggesting it might be involved mostly in the methionine salvage I (bacteria and plants) rather than the shunt pathway producing the cytotoxic compound 3-S-methylthiopropionate [PMID 16297065].

Reactions in order:
1. 1,2-dihydroxy-5-(methylsulfanyl)pent-1-en-3-one + dioxygen => H+ + 3-(methylsulfanyl)propanoate + formate + carbon monoxide (EC 1.13.11.53; R146-RXN)
   enzyme: 1,2-dihydroxy-5-(methylthio)pent-1-en-3-one:oxygen oxidoreductase (formate- and CO-forming), encoded by ONIVA10G09560

Genes (1): ONIVA10G09560
